Pathway: Lysosome - Butyricimonas faecihominis
KEGG pathway bfh04142
Organism: Butyricimonas faecihominis (Prokaryotes > Bacteria > Bacteroidota > Butyricimonas)
Projected from a reference pathway through KEGG orthologs, so not all of it need apply to this organism.
Class: Cellular Processes > Transport and catabolism

## Genes
- F1611_00335: alpha-L-fucosidase [K01206; EC 3.2.1.51]
- F1611_02420: alpha-L-fucosidase [K01206; EC 3.2.1.51]
- F1611_13715: alpha-L-fucosidase [K01206; EC 3.2.1.51]
- F1611_19480: alpha-L-fucosidase [K01206; EC 3.2.1.51]
- F1611_08110: beta-N-acetylhexosaminidase [K12373; EC 3.2.1.52]
- F1611_08105: glycoside hydrolase family 2 protein [K01192; EC 3.2.1.25]
- F1611_03955: O-GlcNAcase [K01197; EC 3.2.1.35]
